DTTP biosynthesis in Sphingomonas jeddahensis

Class: Pyrimidine metabolism. Proteins placed by automatic annotation (unreviewed entries).

Member: thymidylate synthase (EC 2.1.1.45). Genes: thyA (SPHI_09330, A0A1V2EX18)
  dUMP + (6R)-5,10-methylene-5,6,7,8-tetrahydrofolate = 7,8-dihydrofolate + dTMP [RHEA:12104]
